Dimethylallyl diphosphate biosynthesis in Hypsibius exemplaris

Class: Isoprenoid biosynthesis. Proteins placed by automatic annotation (unreviewed entries).

Sub-pathway: dimethylallyl diphosphate from isopentenyl diphosphate
Step 1 of 1: isopentenyl-diphosphate Delta-isomerase (EC 5.3.3.2). Genes: BV898_03922 (A0A1W0X3E7)
  isopentenyl diphosphate = dimethylallyl diphosphate [RHEA:23284]
